Pathway: Porphyrin metabolism - Dyella stictolepturae 20L07
KEGG pathway dsg00860
Organism: Dyella stictolepturae 20L07 (Prokaryotes > Bacteria > other Gammaproteobacteria > Lysobacterales)
Genes are placed on KEGG's reference pathway by orthology. The organism may not use every step.
Only part of this genome's gene assignments is listed here.
Class: Metabolism > Metabolism of cofactors and vitamins

Porphyrins are a group of chemical compounds with the backbone ring structure consisting of four linked pyrrole units. Metal complexes of porphyrins, as well as those of corrinoids with the one-carbon shorter ring structure, play important biological roles. They include iron-containing heme, magnesium-containing chlorophyll, nickel-containing coenzyme F430 and cobalt-containing cobamide (such as vitamin B12 coenzyme) as shown in this map.

Reactions:
- L-Glutamate => L-Glutamyl-tRNA(Glu). tRNA(Glu) + L-Glutamate + ATP <=> L-Glutamyl-tRNA(Glu) + Diphosphate + AMP (R05578, EC 6.1.1.17). Catalysed by glutamyl-tRNA synthetase: gltX (ACQZ29_10895).
- L-Glutamyl-tRNA(Glu) => (S)-4-Amino-5-oxopentanoate. L-Glutamyl-tRNA(Glu) + NADPH + H+ <=> (S)-4-Amino-5-oxopentanoate + tRNA(Glu) + NADP+ (R04109, EC 1.2.1.70). Catalysed by glutamyl-tRNA reductase: hemA (ACQZ29_12760).
